Organism: Lactobacillus rodentium. Proteins placed by automatic annotation (unreviewed entries).

Sub-pathway: UMP from uracil
Step 1 of 1: uracil phosphoribosyltransferase (EC 2.4.2.9). Genes: upp (LrDSM24759_05240, A0A2Z6TEJ8)
  UMP + diphosphate = 5-phospho-alpha-D-ribose 1-diphosphate + uracil [RHEA:13017]

Sub-pathway: UMP from uridine
Step 1 of 1: uridine/cytidine kinase (EC 2.7.1.48). Genes: udk (LrDSM24759_06920, A0A2Z6T8P8)
  uridine + ATP = UMP + ADP + H(+) [RHEA:16825]
  cytidine + ATP = CMP + ADP + H(+) [RHEA:24674]

Pathway: UMP biosynthesis via salvage pathway (pyrimidine metabolism) in Lactobacillus rodentium.
